Organism: Brevibacillus fortis. Proteins placed by automatic annotation (unreviewed entries).

Sub-pathway: 1-deoxy-D-xylulose 5-phosphate from D-glyceraldehyde 3-phosphate and pyruvate
Step 1 of 1: 1-deoxy-D-xylulose-5-phosphate synthase (EC 2.2.1.7). Genes: dxs (C7R93_04335, A0A2P7VL03)
  D-glyceraldehyde 3-phosphate + pyruvate + H(+) = 1-deoxy-D-xylulose 5-phosphate + CO2 [RHEA:12605]

Pathway: 1-deoxy-D-xylulose 5-phosphate biosynthesis (metabolic intermediate biosynthesis) in Brevibacillus fortis.
